# Glycine, serine and threonine metabolism - Ectobacillus sp. JY-23
KEGG pathway ecto00260
Organism: Ectobacillus sp. JY-23 (Prokaryotes > Bacteria > Bacilli > Ectobacillus)
Derived from the reference map by orthology, which does not show that the pathway is active here.
Class: Metabolism > Amino acid metabolism

Serine is derived from 3-phospho-D-glycerate, an intermediate of glycolysis, and glycine is derived from serine. Threonine is an essential amino acid, which animals cannot synthesize. In bacteria and plants, threonine is derived from aspartate.

Threonine biosynthesis, aspartate => homoserine => threonine (module M00018, complete in this genome):
Step 1: L-Aspartate => 4-Phospho-L-aspartate. ATP + L-Aspartate <=> ADP + 4-Phospho-L-aspartate (R00480, EC 2.7.2.4). Catalysed by aspartate kinase: dapG (MUG87_05740), MUG87_17545.
Step 2: 4-Phospho-L-aspartate => L-Aspartate 4-semialdehyde. L-Aspartate 4-semialdehyde + Orthophosphate + NADP+ <=> 4-Phospho-L-aspartate + NADPH + H+ (R02291, EC 1.2.1.11). Catalysed by aspartate-semialdehyde dehydrogenase: asd (MUG87_05745).
Step 3: L-Aspartate 4-semialdehyde <=> L-Homoserine. L-Homoserine + NAD+ <=> L-Aspartate 4-semialdehyde + NADH + H+ (R01773, EC 1.1.1.3). Catalysed by homoserine dehydrogenase: MUG87_12105. Alternatively: L-Homoserine + NADP+ <=> L-Aspartate 4-semialdehyde + NADPH + H+ (R01775, EC 1.1.1.3). Catalysed by homoserine dehydrogenase: MUG87_12105.
Step 4: L-Homoserine => O-Phospho-L-homoserine. ATP + L-Homoserine <=> ADP + O-Phospho-L-homoserine (R01771, EC 2.7.1.39). Catalysed by homoserine kinase: thrB (MUG87_12095).
Step 5: O-Phospho-L-homoserine => L-Threonine. O-Phospho-L-homoserine + H2O <=> L-Threonine + Orthophosphate (R01466, EC 4.2.3.1). Catalysed by threonine synthase: thrC (MUG87_12100), MUG87_18385.

Serine biosynthesis, glycerate-3P => serine (module M00020, complete in this genome):
Step 1: 3-Phospho-D-glycerate <=> 3-Phosphonooxypyruvate. 3-Phospho-D-glycerate + NAD+ <=> 3-Phosphonooxypyruvate + NADH + H+ (R01513, EC 1.1.1.95). Catalysed by D-3-phosphoglycerate dehydrogenase / 2-oxoglutarate reductase: MUG87_02635.
Step 2: 3-Phosphonooxypyruvate <=> O-Phospho-L-serine. O-Phospho-L-serine + 2-Oxoglutarate <=> 3-Phosphonooxypyruvate + L-Glutamate (R04173, EC 2.6.1.52). Catalysed by phosphoserine aminotransferase: serC (MUG87_02640).
Step 3: O-Phospho-L-serine => L-Serine. O-Phospho-L-serine + H2O <=> L-Serine + Orthophosphate (R00582, EC 3.1.3.3). Catalysed by phosphoserine phosphatase: MUG87_03260.

Glycine cleavage system (module M00621, complete in this genome):
Step 1: Glycine + Lipoylprotein <=> [Protein]-S8-aminomethyldihydrolipoyllysine + CO2 (R03425, EC 1.4.4.2). Catalysed by glycine cleavage system P protein (glycine dehydrogenase) subunit 1: gcvPA (MUG87_07690); glycine cleavage system P protein (glycine dehydrogenase) subunit 2: gcvPB (MUG87_07685).
Step 2: [Protein]-S8-aminomethyldihydrolipoyllysine + Tetrahydrofolate <=> Dihydrolipoylprotein + 5,10-Methylenetetrahydrofolate + Ammonia (R04125, EC 2.1.2.10). Catalysed by glycine cleavage system T protein (aminomethyltransferase): gcvT (MUG87_07695).
Step 3: Dihydrolipoylprotein => Lipoylprotein. Dihydrolipoylprotein + NAD+ <=> Lipoylprotein + NADH + H+ (R03815, EC 1.8.1.4). Catalysed by dihydrolipoyl dehydrogenase: lpdA (MUG87_06615), lpdA (MUG87_07430).
Step 4: From the substrate of step 2: Glycine + Tetrahydrofolate => Ammonia + 5,10-Methylenetetrahydrofolate. Glycine + Tetrahydrofolate + NAD+ <=> 5,10-Methylenetetrahydrofolate + Ammonia + CO2 + NADH + H+ (R01221, EC 1.4.1.27). Catalysed by glycine cleavage system P protein (glycine dehydrogenase) subunit 1: gcvPA; glycine cleavage system P protein (glycine dehydrogenase) subunit 2: gcvPB; dihydrolipoyl dehydrogenase: lpdA; glycine cleavage system T protein (aminomethyltransferase): gcvT; glycine cleavage system H protein: gcvH (MUG87_10495).

Further reactions:
- Glycine <=> L-Serine. 5,10-Methylenetetrahydrofolate + Glycine + H2O <=> Tetrahydrofolate + L-Serine (R00945, EC 2.1.2.1). Catalysed by glycine hydroxymethyltransferase: MUG87_11650.
- L-Serine => Pyruvate. L-Serine <=> Pyruvate + Ammonia (R00220, EC 4.3.1.17, 4.3.1.19). Catalysed by L-serine dehydratase: sdaAA (MUG87_06030), sdaAB (MUG87_06035); threonine dehydratase: ilvA (MUG87_02995), ilvA (MUG87_14630).
- L-Cystathionine <=> L-Cysteine. L-Cystathionine + H2O <=> L-Cysteine + Ammonia + 2-Oxobutanoate (R01001, EC 4.4.1.1). Catalysed by cystathionine gamma-lyase / homocysteine desulfhydrase: MUG87_08350.
- Glycine <=> L-2-Amino-3-oxobutanoic acid. Acetyl-CoA + Glycine <=> CoA + L-2-Amino-3-oxobutanoic acid (R00371, EC 2.3.1.29). Catalysed by glycine C-acetyltransferase: MUG87_05595.
- L-Threonine => 2-Oxobutanoate. L-Threonine <=> 2-Oxobutanoate + Ammonia (R00996, EC 4.3.1.19). Catalysed by threonine dehydratase: ilvA.
- L-Serine => Phosphatidylserine. CDP-diacylglycerol + L-Serine <=> CMP + Phosphatidylserine (R01800, EC 2.7.8.8). Catalysed by CDP-diacylglycerol---serine O-phosphatidyltransferase: pssA (MUG87_03715).
- L-Serine => L-Tryptophan. L-Serine + Indoleglycerol phosphate <=> L-Tryptophan + D-Glyceraldehyde 3-phosphate + H2O (R02722, EC 4.2.1.20). Catalysed by tryptophan synthase alpha chain: trpA (MUG87_17435); tryptophan synthase beta chain: trpB (MUG87_17430).
- D-Glycerate <=> Hydroxypyruvate. D-Glycerate + NAD+ <=> Hydroxypyruvate + NADH + H+ (R01388, EC 1.1.1.81). Catalysed by glyoxylate/hydroxypyruvate/2-ketogluconate reductase: MUG87_10215.
- D-Glycerate <=> Hydroxypyruvate. D-Glycerate + NADP+ <=> Hydroxypyruvate + NADPH + H+ (R01392, EC 1.1.1.79, 1.1.1.81). Catalysed by glyoxylate/hydroxypyruvate/2-ketogluconate reductase: MUG87_10215.
- D-Glycerate => 2-Phospho-D-glycerate. D-Glycerate + ATP <=> 2-Phospho-D-glycerate + ADP (R08572, EC 2.7.1.165). Catalysed by glycerate 2-kinase: MUG87_13495.
- 2-Phospho-D-glycerate <=> 3-Phospho-D-glycerate (R01518, EC 5.4.2.11, 5.4.2.12). Catalysed by 2,3-bisphosphoglycerate-dependent phosphoglycerate mutase: MUG87_02890, MUG87_17850; 2,3-bisphosphoglycerate-independent phosphoglycerate mutase: gpmI (MUG87_10760).

Modules complete in this genome:
- Serine biosynthesis, glycerate-3P => serine (M00020)
- Threonine biosynthesis, aspartate => homoserine => threonine (M00018)
- Glycine cleavage system (M00621)
